Organism: Oryza sativa Japonica Group

Ligands in cell-cell communication lists:
1. Os05g0518300: listed by PlantPhoneDB; from orthologs
2. Q94J26: listed by PlantPhoneDB; from orthologs

Receptor: Os09g0546700